# Aminoacyl-tRNA biosynthesis - Paramacrobiotus metropolitanus
KEGG pathway pmeo00970
Organism: Paramacrobiotus metropolitanus (Eukaryotes > Animals > other Ecdysozoa > Tardigrades)
Projected from a reference pathway through KEGG orthologs, so not all of it need apply to this organism.
Only part of this genome's gene assignments is listed here.
Class: Genetic Information Processing > Translation

Reactions:
- L-Tyrosine => L-Tyrosyl-tRNA(Tyr). ATP + L-Tyrosine + tRNA(Tyr) <=> AMP + Diphosphate + L-Tyrosyl-tRNA(Tyr) (R02918, EC 6.1.1.1). Catalysed by tyrosyl-tRNA synthetase: 129589215, 129594105.
- L-Arginine => L-Arginyl-tRNA(Arg). ATP + L-Arginine + tRNA(Arg) <=> AMP + Diphosphate + L-Arginyl-tRNA(Arg) (R03646, EC 6.1.1.19). Catalysed by arginyl-tRNA synthetase: 129589315, 129599732.
- L-Asparaginyl-tRNA(Asn) => L-Aspartyl-tRNA(Asn). L-Asparaginyl-tRNA(Asn) + L-Glutamate + Orthophosphate + ADP <=> L-Aspartyl-tRNA(Asn) + L-Glutamine + ATP + H2O (R04212, EC 6.3.5.6). Catalysed by aspartyl-tRNA(Asn)/glutamyl-tRNA(Gln) amidotransferase subunit A: 129585164; aspartyl-tRNA(Asn)/glutamyl-tRNA(Gln) amidotransferase subunit B: 129581122; aspartyl-tRNA(Asn)/glutamyl-tRNA(Gln) amidotransferase subunit C: 129586166.
- L-Glutamine => Glutaminyl-tRNA. ATP + L-Glutamine + tRNA(Gln) <=> AMP + Diphosphate + Glutaminyl-tRNA (R03652, EC 6.1.1.18). Catalysed by glutaminyl-tRNA synthetase: 129597664.
- Glutaminyl-tRNA => L-Glutamyl-tRNA(Gln). Glutaminyl-tRNA + L-Glutamate + Orthophosphate + ADP <=> L-Glutamyl-tRNA(Gln) + L-Glutamine + ATP + H2O (R03905, EC 6.3.5.7). Catalysed by aspartyl-tRNA(Asn)/glutamyl-tRNA(Gln) amidotransferase subunit A: 129585164; aspartyl-tRNA(Asn)/glutamyl-tRNA(Gln) amidotransferase subunit B: 129581122; aspartyl-tRNA(Asn)/glutamyl-tRNA(Gln) amidotransferase subunit C: 129586166.
- Glycine => Glycyl-tRNA(Gly). ATP + Glycine + tRNA(Gly) <=> AMP + Diphosphate + Glycyl-tRNA(Gly) (R03654, EC 6.1.1.14). Catalysed by glycyl-tRNA synthetase: 129584367.
- L-Histidine => L-Histidyl-tRNA(His). ATP + L-Histidine + tRNA(His) <=> AMP + Diphosphate + L-Histidyl-tRNA(His) (R03655, EC 6.1.1.21). Catalysed by histidyl-tRNA synthetase: 129599834.
- L-Leucine => L-Leucyl-tRNA. ATP + L-Leucine + tRNA(Leu) <=> AMP + Diphosphate + L-Leucyl-tRNA (R03657, EC 6.1.1.4). Catalysed by leucyl-tRNA synthetase: 129580988, 129591339.
- L-Lysine => L-Lysyl-tRNA. ATP + L-Lysine + tRNA(Lys) <=> AMP + Diphosphate + L-Lysyl-tRNA (R03658, EC 6.1.1.6). Catalysed by lysyl-tRNA synthetase, class II: 129599066.
- L-Methionine => L-Methionyl-tRNA. ATP + L-Methionine + tRNA(Met) <=> AMP + Diphosphate + L-Methionyl-tRNA (R03659, EC 6.1.1.10). Catalysed by methionyl-tRNA synthetase: 129581879.
- L-Methionyl-tRNA + 10-Formyltetrahydrofolate <=> Tetrahydrofolate + N-Formylmethionyl-tRNA (R03940, EC 2.1.2.9). Catalysed by methionyl-tRNA formyltransferase: 129580784.
- L-Phenylalanine => L-Phenylalanyl-tRNA(Phe). ATP + L-Phenylalanine + tRNA(Phe) <=> AMP + Diphosphate + L-Phenylalanyl-tRNA(Phe) (R03660, EC 6.1.1.20). Catalysed by phenylalanyl-tRNA synthetase alpha chain: 129589912, 129594385; phenylalanyl-tRNA synthetase beta chain: 129583888.
- L-Proline => L-Prolyl-tRNA(Pro). ATP + L-Proline + tRNA(Pro) <=> AMP + Diphosphate + L-Prolyl-tRNA(Pro) (R03661, EC 6.1.1.15). Catalysed by prolyl-tRNA synthetase: 129591985; bifunctional glutamyl/prolyl-tRNA synthetase: 129602688.
- L-Threonine => L-Threonyl-tRNA(Thr). ATP + L-Threonine + tRNA(Thr) <=> AMP + Diphosphate + L-Threonyl-tRNA(Thr) (R03663, EC 6.1.1.3). Catalysed by threonyl-tRNA synthetase: 129583583.
- L-Tryptophan => L-Tryptophanyl-tRNA(Trp). ATP + L-Tryptophan + tRNA(Trp) <=> AMP + Diphosphate + L-Tryptophanyl-tRNA(Trp) (R03664, EC 6.1.1.2). Catalysed by tryptophanyl-tRNA synthetase: 129583953.
- L-Aspartate => L-Aspartyl-tRNA(Asp). tRNA(Asp) + L-Aspartate + ATP <=> L-Aspartyl-tRNA(Asp) + Diphosphate + AMP (R05577, EC 6.1.1.12). Catalysed by aspartyl-tRNA synthetase: 129587543.
- L-Glutamate => L-Glutamyl-tRNA(Glu). tRNA(Glu) + L-Glutamate + ATP <=> L-Glutamyl-tRNA(Glu) + Diphosphate + AMP (R05578, EC 6.1.1.17). Catalysed by glutamyl-tRNA synthetase: 129585933; bifunctional glutamyl/prolyl-tRNA synthetase: 129602688.
- L-Seryl-tRNA(Sec) => O-Phosphoseryl-tRNA(Sec). L-Seryl-tRNA(Sec) + ATP <=> O-Phosphoseryl-tRNA(Sec) + ADP (R08223, EC 2.7.1.164). Catalysed by O-phosphoseryl-tRNA(Sec) kinase: 129588226.
- O-Phosphoseryl-tRNA(Sec) => L-Selenocysteinyl-tRNA(Sec). O-Phosphoseryl-tRNA(Sec) + Selenophosphoric acid + H2O <=> L-Selenocysteinyl-tRNA(Sec) + 2 Orthophosphate (R08224, EC 2.9.1.2). Catalysed by O-phospho-L-seryl-tRNASec:L-selenocysteinyl-tRNA synthase: 129588240.
